Cellular respiration > glycolysis > methylglyoxal degradation > D-lactate dehydrogenase
Beta vulgaris, MapMan bin assignment (PLAZA 5.0)

Identifier: 2.1.2.4
Parent bin: Cellular respiration > glycolysis > methylglyoxal degradation

Genes assigned to this bin (1):
- EL10Ac5g11795
